Taurine and hypotaurine metabolism - Bifidobacterium subtile
KEGG pathway bsue00430
Organism: Bifidobacterium subtile (Prokaryotes > Bacteria > Actinomycetota > Bifidobacterium)
Genes are placed on KEGG's reference pathway by orthology. The organism may not use every step.
Class: Metabolism > Metabolism of other amino acids

Phosphate acetyltransferase-acetate kinase pathway, acetyl-CoA => acetate (module M00579, complete in this genome):
1) Acetyl-CoA <=> Acetyl phosphate. Acetyl-CoA + Orthophosphate <=> CoA + Acetyl phosphate (R00230, EC 2.3.1.8). Catalysed by phosphate acetyltransferase: pta (BS3272_06395).
2) Acetyl phosphate <=> Acetate. ATP + Acetate <=> ADP + Acetyl phosphate (R00315, EC 2.7.2.1). Catalysed by acetate kinase: BS3272_06400.

Further reactions:
2-Oxoglutarate + Taurine => L-Glutamate + Sulfoacetaldehyde. Taurine + 2-Oxoglutarate <=> Sulfoacetaldehyde + L-Glutamate (R01684, EC 2.6.1.55). Catalysed by taurine---2-oxoglutarate transaminase: BS3272_11145.
Sulfoacetaldehyde => 2-Hydroxyethanesulfonate. 2-Hydroxyethanesulfonate + NAD+ <=> Sulfoacetaldehyde + NADH + H+ (R13009, EC 1.1.1.433). Catalysed by sulfoacetaldehyde reductase (NADH): BS3272_06430.

Modules complete in this genome:
Phosphate acetyltransferase-acetate kinase pathway, acetyl-CoA => acetate (M00579)
